Lateral root emergence

Organism: Sorghum bicolor
Source: Plant Reactome R-SBI-9675304; GO: lateral root development (GO:0048527)

Inferred computationally, by protein orthology, from the curated rice pathway; names of forms and residue numbers follow that pathway's proteins.

Parent pathway: Lateral root development

Steps:

1. Expression of ARF3
Outputs: LOC110433899
Location: nucleoplasm

Genes (1): LOC110433899